Pathway: Starch and sucrose metabolism - Paraburkholderia atlantica CCGE1002
KEGG pathway bge00500
Organism: Paraburkholderia atlantica CCGE1002 (Prokaryotes > Bacteria > Betaproteobacteria > Paraburkholderia)
Genes are placed on KEGG's reference pathway by orthology. The organism may not use every step.
Class: Metabolism > Carbohydrate metabolism

Trehalose biosynthesis, D-glucose-1P => trehalose (module M00565, complete in this genome)
1) D-Glucose 1-phosphate => ADP-glucose. ATP + D-Glucose 1-phosphate <=> Diphosphate + ADP-glucose (R00948, EC 2.7.7.27). Catalysed by glucose-1-phosphate adenylyltransferase: BC1002_1105.
2) ADP-glucose => Amylose. ADP-glucose + Amylose <=> ADP + Amylose (R02421, EC 2.4.1.21). Catalysed by starch synthase: BC1002_1104.
3) Amylose <=> Starch (R02110, EC 2.4.1.18). Catalysed by 1,4-alpha-glucan branching enzyme: BC1002_5228.
4) Starch => Maltodextrin. Starch + n H2O <=> (n+1) Maltodextrin (R11261, EC 3.2.1.68). Catalysed by isoamylase: BC1002_3898, BC1002_1248, BC1002_5227.
5) Maltodextrin <=> 1-alpha-D-[(1->4)-alpha-D-Glucosyl](n-1)-alpha-D-glucopyranoside (R01824, EC 5.4.99.15). Catalysed by (1->4)-alpha-D-glucan 1-alpha-D-glucosylmutase: BC1002_5224.
6) 1-alpha-D-[(1->4)-alpha-D-Glucosyl](n-1)-alpha-D-glucopyranoside => alpha,alpha-Trehalose. 1-alpha-D-[(1->4)-alpha-D-Glucosyl](n-1)-alpha-D-glucopyranoside + H2O <=> alpha,alpha-Trehalose + Maltodextrin (R11256, EC 3.2.1.141). Catalysed by maltooligosyltrehalose trehalohydrolase: BC1002_5226.

Glycogen degradation, glycogen => glucose-6P (module M00855, partly present)
1) Starch => D-Glucose 1-phosphate. Starch + Orthophosphate <=> Amylose + D-Glucose 1-phosphate (R02111, EC 2.4.1.1). Catalysed by glycogen phosphorylase: BC1002_3431, BC1002_1249; 4-alpha-glucanotransferase: BC1002_5225.
2) D-Glucose 1-phosphate <=> D-Glucose 6-phosphate (R08639, EC 5.4.2.2). Catalysed by phosphomannomutase / phosphoglucomutase: BC1002_0655.

Further reactions
  D-Glucose 1-phosphate => UDP-glucose. UTP + D-Glucose 1-phosphate <=> Diphosphate + UDP-glucose (R00289, EC 2.7.7.9). Catalysed by UTP--glucose-1-phosphate uridylyltransferase: BC1002_1528, BC1002_2039, BC1002_4940.
  D-Glucose => D-Glucose 6-phosphate. ATP + D-Glucose <=> ADP + D-Glucose 6-phosphate (R00299, EC 2.7.1.2). Catalysed by glucokinase: BC1002_0740.
  alpha,alpha-Trehalose => D-Glucose. alpha,alpha-Trehalose + H2O <=> 2 D-Glucose (R00010, EC 3.2.1.28). Catalysed by alpha,alpha-trehalase: BC1002_6222, BC1002_6168.
  D-Glucose 6-phosphate <=> D-Fructose 6-phosphate (R00771, EC 5.3.1.9). Catalysed by glucose-6-phosphate isomerase: BC1002_1463.
  UDP-glucose + D-Glucose 6-phosphate => alpha,alpha'-Trehalose 6-phosphate. UDP-glucose + alpha-D-Glucose 6-phosphate <=> UDP + alpha,alpha'-Trehalose 6-phosphate (R02737, EC 2.4.1.15). Catalysed by trehalose 6-phosphate synthase: BC1002_0820, BC1002_1492, BC1002_2111.
  alpha,alpha'-Trehalose 6-phosphate => alpha,alpha-Trehalose. alpha,alpha'-Trehalose 6-phosphate + H2O <=> alpha,alpha-Trehalose + Orthophosphate (R02778, EC 3.1.3.12). Catalysed by trehalose 6-phosphate phosphatase: BC1002_2112.
  alpha-Maltose 1-phosphate => Amylose. alpha-Maltose 1-phosphate + Amylose(n) <=> Orthophosphate + Amylose(n+2) (R09994, EC 2.4.99.16). Catalysed by starch synthase (maltosyl-transferring): BC1002_5230.
  Cellobiose => D-Glucose. Cellobiose + H2O <=> 2 D-Glucose (R00306, EC 3.2.1.21). Catalysed by beta-glucosidase: BC1002_4775, BC1002_4709; beta-glucosidase: BC1002_3515, BC1002_6300.
  Cellodextrin => Cellobiose + D-Glucose. Cellodextrin + (n-2) H2O <=> (n-2) D-Glucose + Cellobiose (R02887, EC 3.2.1.21). Catalysed by beta-glucosidase: BC1002_4775, BC1002_4709; beta-glucosidase: BC1002_3515, BC1002_6300.
  Starch <=> Dextrin + Maltose (R02112, EC 3.2.1.1). Catalysed by maltose alpha-D-glucosyltransferase / alpha-amylase: BC1002_5229, BC1002_6503.
  Maltose => D-Glucose. Maltose + H2O <=> 2 D-Glucose (R00028, EC 3.2.1.20). Catalysed by alpha-glucosidase: BC1002_6504.
  Maltose <=> alpha,alpha-Trehalose (R01557, EC 5.4.99.16). Catalysed by maltose alpha-D-glucosyltransferase / alpha-amylase: BC1002_5229, BC1002_6503.
  Maltose => D-Glucose + Amylose. Amylose + n D-Glucose <=> n Maltose (R05196, EC 2.4.1.25). Catalysed by 4-alpha-glucanotransferase: BC1002_5225.
  Maltodextrin => Maltose. Maltodextrin + H2O <=> Maltose (R11262, EC 3.2.1.1). Catalysed by maltose alpha-D-glucosyltransferase / alpha-amylase: BC1002_5229, BC1002_6503.
  Sucrose => D-Glucose + D-Fructose. Sucrose + H2O <=> D-Fructose + D-Glucose (R00801, EC 3.2.1.20). Catalysed by alpha-glucosidase: BC1002_6504.
  D-Fructose => D-Fructose 6-phosphate. ATP + D-Fructose <=> ADP + D-Fructose 6-phosphate (R00760, EC 2.7.1.4). Catalysed by fructokinase: BC1002_0168.
  UDP-glucose => Cellulose. UDP-glucose + Cellulose <=> UDP + Cellulose (R02889, EC 2.4.1.12). Catalysed by cellulose synthase (UDP-forming): BC1002_3564, BC1002_1067.
  beta-D-Glucoside => D-Glucose. beta-D-Glucoside + H2O <=> D-Glucose + ROH (R03527, EC 3.2.1.21). Catalysed by beta-glucosidase: BC1002_4775, BC1002_4709; beta-glucosidase: BC1002_3515, BC1002_6300.

Modules complete in this genome
  Trehalose biosynthesis, D-glucose-1P => trehalose (M00565)
  Glycogen biosynthesis, glucose-1P => glycogen/starch (M00854)
